Thiamine metabolism in Gallus gallus
Subsystem of Path2Models BMID000000141254, a genome-scale metabolic model of Gallus gallus. It holds 6 reactions and 3 genes.
The model assigns no subsystems; reactions are grouped by the KEGG pathway of their KEGG reaction, so a group may be only a fragment of its pathway. Arrows are two-way because the pipeline did not curate directions.

1. ATP:thiamine-diphosphate phosphotransferase, EC 2.7.4.15, 2.7.6.2
   Thiamin triphosphate + ADP ⇌ ATP + Thiamine diphosphate  (intracellular)
   Genes: TPK1

2. Thiamin diphosphate phosphohydrolase, EC 3.6.1.15
   H2O + Thiamine diphosphate ⇌ H(+) + thiamine(1+) monophosphate(2-) + phosphate  (intracellular)
   Genes: NTPCR

3. ATP:thiamin-phosphate phosphotransferase, EC 2.7.4.16
   ATP + thiamine(1+) monophosphate(2-) ⇌ ADP + Thiamine diphosphate  (intracellular)
   Genes: NTPCR

4. ATP:thiamine diphosphotransferase, EC 2.7.6.2
   H(+) + AMP + Thiamine diphosphate ⇌ ATP + Thiamine  (intracellular)
   Genes: TPK1

5. Thiamin-triphosphate phosphohydrolase, EC 3.6.1.28
   Thiamin triphosphate + H2O ⇌ H(+) + Thiamine diphosphate + phosphate  (intracellular)
   Genes: TPK1

6. L-cysteine:[ThiI] sulfurtransferase, EC 2.8.1.7
   L-cysteine zwitterion + [Enzyme]-cysteine ⇌ L-alanine zwitterion + [Enzyme]-S-sulfanylcysteine  (intracellular)
   Genes: NFS1 or NFS1

Genes: TPK1, NTPCR, NFS1